# Cysteine and methionine metabolism - Burkholderia mallei NCTC 10247
KEGG pathway bmaz00270
Organism: Burkholderia mallei NCTC 10247 (Prokaryotes > Bacteria > Betaproteobacteria > Burkholderia)
Genes are placed on KEGG's reference pathway by orthology. The organism may not use every step.
Class: Metabolism > Amino acid metabolism

[Methionine biosynthesis, aspartate => homoserine => methionine (module M00017, partly present)]
(1) L-Aspartate => 4-Phospho-L-aspartate. ATP + L-Aspartate <=> ADP + 4-Phospho-L-aspartate (R00480, EC 2.7.2.4). Catalysed by aspartate kinase: BM44_1713.
(2) 4-Phospho-L-aspartate => L-Aspartate 4-semialdehyde. L-Aspartate 4-semialdehyde + Orthophosphate + NADP+ <=> 4-Phospho-L-aspartate + NADPH + H+ (R02291, EC 1.2.1.11). Catalysed by aspartate-semialdehyde dehydrogenase: asd (BM44_3238).
(3) L-Aspartate 4-semialdehyde <=> L-Homoserine. L-Homoserine + NAD+ <=> L-Aspartate 4-semialdehyde + NADH + H+ (R01773, EC 1.1.1.3). Catalysed by homoserine dehydrogenase: BM44_1955. Alternatively: L-Homoserine + NADP+ <=> L-Aspartate 4-semialdehyde + NADPH + H+ (R01775, EC 1.1.1.3). Catalysed by homoserine dehydrogenase: BM44_1955.
(4) L-Homoserine <=> O-Succinyl-L-homoserine. Succinyl-CoA + L-Homoserine <=> CoA + O-Succinyl-L-homoserine (R01777, EC 2.3.1.46). Catalysed by homoserine O-acetyltransferase/O-succinyltransferase: metX (BM44_3078).
(5) O-Succinyl-L-homoserine => L-Cystathionine. Reaction R03260. No gene is listed for this step.
(6) From the product of step 3: L-Homoserine => O-Phospho-L-homoserine. Reaction R01771. No gene is listed for this step.
(7) O-Phospho-L-homoserine => L-Cystathionine. Reaction R13363. No gene is listed for this step.
(8) L-Cystathionine => L-Homocysteine. L-Cystathionine + H2O <=> L-Homocysteine + Ammonia + Pyruvate (R01286, EC 4.4.1.13). Catalysed by cysteine-S-conjugate beta-lyase: metC (BM44_2019).
(9) L-Homocysteine => L-Methionine. 5-Methyltetrahydrofolate + L-Homocysteine <=> Tetrahydrofolate + L-Methionine (R00946, EC 2.1.1.13). Catalysed by 5-methyltetrahydrofolate--homocysteine methyltransferase: metH (BM44_151), BM44_152. Alternatively: 5-Methyltetrahydropteroyltri-L-glutamate + L-Homocysteine <=> Tetrahydropteroyltri-L-glutamate + L-Methionine (R04405, EC 2.1.1.14). Catalysed by 5-methyltetrahydropteroyltriglutamate--homocysteine methyltransferase: metE (BM44_2827).

[Methionine degradation (module M00035, partly present)]
(1) L-Methionine => S-Adenosyl-L-methionine. Orthophosphate + Diphosphate + S-Adenosyl-L-methionine <=> ATP + L-Methionine + H2O (R00177, EC 2.5.1.6). Catalysed by S-adenosylmethionine synthetase: metK (BM44_3094).
(2) S-Adenosyl-L-methionine => S-Adenosyl-L-homocysteine. Reaction R04858. No gene is listed for this step.
(3) S-Adenosyl-L-homocysteine => L-Homocysteine. S-Adenosyl-L-homocysteine + H2O <=> Adenosine + L-Homocysteine (R00192, EC 3.13.2.1). Catalysed by adenosylhomocysteinase: ahcY (BM44_227).
(4) L-Serine + L-Homocysteine => L-Cystathionine. Reaction R01290. No gene is listed for this step.

[Further reactions]
  S-Adenosylmethioninamine => 5'-Methylthioadenosine. S-Adenosylmethioninamine + Putrescine <=> 5'-Methylthioadenosine + Spermidine (R01920, EC 2.5.1.16). Catalysed by spermidine synthase: BM44_57.
  5'-Methylthioadenosine => 5-Methylthio-D-ribose. 5'-Methylthioadenosine + H2O <=> Adenine + 5-Methylthio-D-ribose (R01401, EC 3.2.2.9). Catalysed by adenosylhomocysteine nucleosidase: mtnN (BM44_2320).
  5'-Methylthioadenosine => S-Methyl-5-thio-D-ribose 1-phosphate. 5'-Methylthioadenosine + Orthophosphate <=> Adenine + S-Methyl-5-thio-D-ribose 1-phosphate (R01402, EC 2.4.2.28). Catalysed by purine-nucleoside/S-methyl-5'-thioadenosine phosphorylase / adenosine deaminase: BM44_2010.
  4-Methylthio-2-oxobutanoic acid => L-Methionine. 4-Methylthio-2-oxobutanoic acid + L-Glutamate <=> L-Methionine + 2-Oxoglutarate (R07396, EC 2.6.1.57). Catalysed by aromatic-amino-acid transaminase: BM44_4100, tyrB (BM44_4755).
  S-Adenosyl-L-homocysteine => S-Ribosyl-L-homocysteine. S-Adenosyl-L-homocysteine + H2O <=> S-Ribosyl-L-homocysteine + Adenine (R00194, EC 3.2.2.9). Catalysed by adenosylhomocysteine nucleosidase: mtnN.
  L-Serine <=> O-Acetyl-L-serine. L-Serine + Acetyl-CoA <=> O-Acetyl-L-serine + CoA (R00586, EC 2.3.1.30). Catalysed by serine O-acetyltransferase: cysE (BM44_1704), BM44_3616, BM44_4486.
  L-Methionine => Methanethiol. L-Methionine + H2O <=> Methanethiol + Ammonia + 2-Oxobutanoate (R00654, EC 4.4.1.11). Catalysed by methionine-gamma-lyase: BM44_4167.
  Methanethiol => L-Methionine. O-Acetyl-L-homoserine + Methanethiol <=> L-Methionine + Acetate (R00651, EC 2.5.1.49). Catalysed by O-acetylhomoserine (thiol)-lyase: BM44_3854.
  S-Adenosyl-L-methionine => N-Acyl-L-homoserine lactone + 5'-Methylthioadenosine. Acyl-[acyl-carrier protein] + S-Adenosyl-L-methionine <=> Acyl-carrier protein + 5'-Methylthioadenosine + N-Acyl-L-homoserine lactone (R08940, EC 2.3.1.184). Catalysed by acyl homoserine lactone synthase: BM44_4139; acyl homoserine lactone synthase: BM44_5033.
  L-Homoserine => O-Acetyl-L-homoserine. Acetyl-CoA + L-Homoserine <=> CoA + O-Acetyl-L-homoserine (R01776, EC 2.3.1.31). Catalysed by homoserine O-acetyltransferase/O-succinyltransferase: metX.
  O-Acetyl-L-homoserine => L-Homocysteine. O-Acetyl-L-homoserine + Hydrogen sulfide <=> L-Homocysteine + Acetate (R01287, EC 2.5.1.49). Catalysed by O-acetylhomoserine (thiol)-lyase: BM44_3854.
  O-Acetyl-L-homoserine => L-Homocysteine. O-Acetyl-L-homoserine + Thiosulfate + Thioredoxin + H+ <=> L-Homocysteine + Sulfite + Thioredoxin disulfide + Acetate (R02026). Catalysed by O-acetylhomoserine (thiol)-lyase: BM44_3854.
  2-Oxobutanoate <=> (S)-2-Aminobutanoate. (S)-2-Aminobutanoate + 2-Oxoglutarate <=> 2-Oxobutanoate + L-Glutamate (R10991, EC 2.6.1.42). Catalysed by branched-chain amino acid aminotransferase: ilvE (BM44_2935).
  (S)-2-Aminobutanoate => gamma-L-Glutamyl-L-2-aminobutyrate. ATP + L-Glutamate + (S)-2-Aminobutanoate <=> ADP + Orthophosphate + gamma-L-Glutamyl-L-2-aminobutyrate (R10993, EC 6.3.2.2). Catalysed by glutamate---cysteine ligase: gshA (BM44_506), gshA (BM44_955).
  gamma-L-Glutamyl-L-2-aminobutyrate => Ophthalmate. ATP + gamma-L-Glutamyl-L-2-aminobutyrate + Glycine <=> ADP + Orthophosphate + Ophthalmate (R10994, EC 6.3.2.3). Catalysed by glutathione synthase: gshB (BM44_505).
  O-Succinyl-L-homoserine => L-Homocysteine. O-Succinyl-L-homoserine + Hydrogen sulfide <=> L-Homocysteine + Succinate (R01288, EC 2.5.1.-). Catalysed by O-succinylhomoserine sulfhydrylase: metZ (BM44_3226).
  L-Cysteine <=> Pyruvate. L-Cysteine + H2O <=> Hydrogen sulfide + Pyruvate + Ammonia (R00782, EC 4.4.1.13). Catalysed by cysteine-S-conjugate beta-lyase: metC.
  Mercaptopyruvate => Pyruvate. Mercaptopyruvate + Thioredoxin <=> Hydrogen sulfide + Pyruvate + Thioredoxin disulfide (R03105, EC 2.8.1.2). Catalysed by thiosulfate/3-mercaptopyruvate sulfurtransferase: BM44_3372.
  D-Cysteine => Pyruvate. D-Cysteine + H2O <=> Hydrogen sulfide + Ammonia + Pyruvate (R01874, EC 4.4.1.15). Catalysed by D-cysteine desulfhydrase: BM44_1214.
  L-Cystine => Thiocysteine. L-Cystine + H2O <=> Pyruvate + Ammonia + Thiocysteine (R02408, EC 4.4.1.13). Catalysed by cysteine-S-conjugate beta-lyase: metC.
  L-Serine => Dehydroalanine. L-Serine <=> Dehydroalanine + H2O (R00590, EC 4.3.1.17). Catalysed by L-serine dehydratase: BM44_300.
  O-Phospho-L-serine <=> 3-Phosphonooxypyruvate. O-Phospho-L-serine + 2-Oxoglutarate <=> 3-Phosphonooxypyruvate + L-Glutamate (R04173, EC 2.6.1.52). Catalysed by phosphoserine aminotransferase: serC (BM44_1736), serC (BM44_2794).
  3-Phosphonooxypyruvate <=> 3-Phospho-D-glycerate. 3-Phospho-D-glycerate + NAD+ <=> 3-Phosphonooxypyruvate + NADH + H+ (R01513, EC 1.1.1.95). Catalysed by D-3-phosphoglycerate dehydrogenase / 2-oxoglutarate reductase: BM44_937.
  1-Aminocyclopropane-1-carboxylate => 2-Oxobutanoate. 1-Aminocyclopropane-1-carboxylate + H2O <=> 2-Oxobutanoate + Ammonia (R00997, EC 3.5.99.7). Catalysed by 1-aminocyclopropane-1-carboxylate deaminase: BM44_4464.
  O-Acetyl-L-serine => S-Sulfo-L-cysteine. O-Acetyl-L-serine + Thiosulfate <=> S-Sulfo-L-cysteine + Acetate (R03132, EC 2.5.1.144). Catalysed by S-sulfo-L-cysteine synthase (O-acetyl-L-serine-dependent): cysM (BM44_2781).
  L-Methionine S-oxide => L-Methionine. L-Methionine + Thioredoxin disulfide + H2O <=> L-Methionine S-oxide + Thioredoxin (R02025, EC 1.8.4.14). Catalysed by L-methionine (R)-S-oxide reductase: BM44_1423.
  (2R)-3-Sulfolactate <=> 3-Sulfopyruvate. (2R)-3-Sulfolactate + NAD+ <=> 3-Sulfopyruvate + NADH + H+ (R07136, EC 1.1.1.37). Catalysed by malate dehydrogenase: mdh (BM44_3263).
